Pathway: Cutin, suberine and wax biosynthesis - Tsukamurella pulmonis
KEGG pathway tpul00073
Organism: Tsukamurella pulmonis (Prokaryotes > Bacteria > Actinomycetota > Tsukamurella)
The steps and any description are KEGG's general ones. This genome's genes are matched to them by orthology.
Class: Metabolism > Lipid metabolism

Reactions:
- Long-chain acyl-CoA + Primary alcohol => Wax ester. Long-chain acyl-CoA + Long-chain alcohol <=> CoA + Wax ester (R13459, EC 2.3.1.75). Catalysed by wax synthase / diacylglycerol O-acyltransferase: TPB0596_06930, TPB0596_13580, TPB0596_26620.
- Long-chain acyl-CoA => Long-chain alcohol. Long-chain acyl-CoA + 2 NADPH + 2 H+ <=> Long-chain alcohol + 2 NADP+ + CoA (R10104, EC 1.2.1.84). Catalysed by alcohol-forming fatty acyl-CoA reductase: TPB0596_13770, TPB0596_39210.
